Organism: Neotamlana sedimentorum. Proteins placed by automatic annotation (unreviewed entries).

Sub-pathway: quinolinate from L-kynurenine
Step 1 of 3: kynurenine 3-monooxygenase (EC 1.14.13.9). Genes: kmo (PW52_08725, A0A0D7W9J5)
  L-kynurenine + NADPH + O2 + H(+) = 3-hydroxy-L-kynurenine + NADP(+) + H2O [RHEA:20545]
Step 2 of 3: kynureninase (EC 3.7.1.3). Genes: kynU (PW52_08720, A0A0D7WBA7)
  3-hydroxy-L-kynurenine + H2O = 3-hydroxyanthranilate + L-alanine + H(+) [RHEA:25143]
  L-kynurenine + H2O = anthranilate + L-alanine + H(+) [RHEA:16813]
Step 3 of 3: 3-hydroxyanthranilate 3,4-dioxygenase (EC 1.13.11.6). Genes: nbaC (PW52_08735, A0A0D7WAW2)
  3-hydroxyanthranilate + O2 = (2Z,4Z)-2-amino-3-carboxymuconate 6-semialdehyde [RHEA:17953]

Sub-pathway: nicotinate D-ribonucleotide from quinolinate
Step 1 of 1: nicotinate-nucleotide diphosphorylase (carboxylating) (EC 2.4.2.19). Genes: PW52_07270 (A0A0D7W913)
  nicotinate beta-D-ribonucleotide + CO2 + diphosphate = quinolinate + 5-phospho-alpha-D-ribose 1-diphosphate + 2 H(+) [RHEA:12733]

Sub-pathway: deamido-NAD(+) from nicotinate D-ribonucleotide
Step 1 of 1: nicotinate-nucleotide adenylyltransferase (EC 2.7.7.18). Genes: nadD (PW52_02765, A0A0D7WBU0)
  nicotinate beta-D-ribonucleotide + ATP + H(+) = deamido-NAD(+) + diphosphate [RHEA:22860]

Sub-pathway: NAD(+) from deamido-NAD(+) (ammonia route)
Step 1 of 1: NAD(+) synthase (EC 6.3.1.5). Genes: PW52_16410 (A0A0D7VYE6)
  deamido-NAD(+) + NH4(+) + ATP = AMP + diphosphate + NAD(+) + H(+) [RHEA:21188]

Pathway: NAD(+) biosynthesis (cofactor biosynthesis) in Neotamlana sedimentorum.
